Organism: Crossiella CA-258035, genome GCF_030064675.1 (Actinomycetota); 1 of 14 orthologous groups of one pathway present.

- ArnR, Transcriptional regulator of archaellar expression ArnR (COG4742): N8J89_RS33080 (WP_283660905.1, 203 aa)
Not found in this genome: ArlA (COG1681), ArlJ (COG1955), ArlH (COG2874), ArlD (COG3351), ArlC (COG3352), ArlF (COG3353), ArlG (COG3354), AbfR1 (COG3355), ArlK (COG6082), ArlX (COG6090), CheF (COG2469), EarA (COG3373), TbsP (COG6084)

Pathway or system: Archaella.
